# Lipid metabolism > lipid droplet-associated activities > associated factor (OBAP)

Organism: Asparagus officinalis
Source: MapMan bin assignment (PLAZA 5.0)

Genes assigned to this bin (2):
- evm.TU.AsparagusV1_01.3478.V1.1
- evm.TU.AsparagusV1_09.1636.V1.1

Identifier: 5.9.7
Parent bin: Lipid metabolism > lipid droplet-associated activities
